Pathway: Aminoacyl-tRNA biosynthesis - Pseudomonas mandelii
KEGG pathway pman00970
Organism: Pseudomonas mandelii (Prokaryotes > Bacteria > other Gammaproteobacteria > Pseudomonas)
Derived from the reference map by orthology, which does not show that the pathway is active here.
Class: Genetic Information Processing > Translation

[Reactions]
L-Tyrosine => L-Tyrosyl-tRNA(Tyr). ATP + L-Tyrosine + tRNA(Tyr) <=> AMP + Diphosphate + L-Tyrosyl-tRNA(Tyr) (R02918, EC 6.1.1.1). Catalysed by tyrosyl-tRNA synthetase: tyrS (OU5_4078).
L-Alanine => L-Alanyl-tRNA. ATP + L-Alanine + tRNA(Ala) <=> AMP + Diphosphate + L-Alanyl-tRNA (R03038, EC 6.1.1.7). Catalysed by alanyl-tRNA synthetase: alaS (OU5_5010).
L-Arginine => L-Arginyl-tRNA(Arg). ATP + L-Arginine + tRNA(Arg) <=> AMP + Diphosphate + L-Arginyl-tRNA(Arg) (R03646, EC 6.1.1.19). Catalysed by arginyl-tRNA synthetase: argS (OU5_3064).
L-Asparaginyl-tRNA(Asn) => L-Aspartyl-tRNA(Asn). L-Asparaginyl-tRNA(Asn) + L-Glutamate + Orthophosphate + ADP <=> L-Aspartyl-tRNA(Asn) + L-Glutamine + ATP + H2O (R04212, EC 6.3.5.6). Catalysed by aspartyl-tRNA(Asn)/glutamyl-tRNA(Gln) amidotransferase subunit A: gatA (OU5_2569); aspartyl-tRNA(Asn)/glutamyl-tRNA(Gln) amidotransferase subunit B: gatB (OU5_2570); aspartyl-tRNA(Asn)/glutamyl-tRNA(Gln) amidotransferase subunit C: gatC (OU5_2568).
L-Cysteine => L-Cysteinyl-tRNA(Cys). ATP + L-Cysteine + tRNA(Cys) <=> AMP + Diphosphate + L-Cysteinyl-tRNA(Cys) (R03650, EC 6.1.1.16). Catalysed by cysteinyl-tRNA synthetase: cysS (OU5_1218).
L-Glutamine => Glutaminyl-tRNA. ATP + L-Glutamine + tRNA(Gln) <=> AMP + Diphosphate + Glutaminyl-tRNA (R03652, EC 6.1.1.18). Catalysed by glutaminyl-tRNA synthetase: glnS (OU5_1219).
Glutaminyl-tRNA => L-Glutamyl-tRNA(Gln). Glutaminyl-tRNA + L-Glutamate + Orthophosphate + ADP <=> L-Glutamyl-tRNA(Gln) + L-Glutamine + ATP + H2O (R03905, EC 6.3.5.7). Catalysed by aspartyl-tRNA(Asn)/glutamyl-tRNA(Gln) amidotransferase subunit A: gatA; aspartyl-tRNA(Asn)/glutamyl-tRNA(Gln) amidotransferase subunit B: gatB; aspartyl-tRNA(Asn)/glutamyl-tRNA(Gln) amidotransferase subunit C: gatC.
Glycine => Glycyl-tRNA(Gly). ATP + Glycine + tRNA(Gly) <=> AMP + Diphosphate + Glycyl-tRNA(Gly) (R03654, EC 6.1.1.14). Catalysed by glycyl-tRNA synthetase alpha chain: OU5_3439; glycyl-tRNA synthetase beta chain: glyS (OU5_3440).
L-Histidine => L-Histidyl-tRNA(His). ATP + L-Histidine + tRNA(His) <=> AMP + Diphosphate + L-Histidyl-tRNA(His) (R03655, EC 6.1.1.21). Catalysed by histidyl-tRNA synthetase: hisS (OU5_4657).
L-Isoleucine => L-Isoleucyl-tRNA(Ile). ATP + L-Isoleucine + tRNA(Ile) <=> AMP + Diphosphate + L-Isoleucyl-tRNA(Ile) (R03656, EC 6.1.1.5). Catalysed by isoleucyl-tRNA synthetase: ileS (OU5_4334).
L-Leucine => L-Leucyl-tRNA. ATP + L-Leucine + tRNA(Leu) <=> AMP + Diphosphate + L-Leucyl-tRNA (R03657, EC 6.1.1.4). Catalysed by leucyl-tRNA synthetase: OU5_4223.
L-Lysine => L-Lysyl-tRNA. ATP + L-Lysine + tRNA(Lys) <=> AMP + Diphosphate + L-Lysyl-tRNA (R03658, EC 6.1.1.6). Catalysed by lysyl-tRNA synthetase, class II: lysS (OU5_2339).
L-Methionine => L-Methionyl-tRNA. ATP + L-Methionine + tRNA(Met) <=> AMP + Diphosphate + L-Methionyl-tRNA (R03659, EC 6.1.1.10). Catalysed by methionyl-tRNA synthetase: metG (OU5_4780).
L-Methionyl-tRNA + 10-Formyltetrahydrofolate <=> Tetrahydrofolate + N-Formylmethionyl-tRNA (R03940, EC 2.1.2.9). Catalysed by methionyl-tRNA formyltransferase: fmt (OU5_3432).
L-Phenylalanine => L-Phenylalanyl-tRNA(Phe). ATP + L-Phenylalanine + tRNA(Phe) <=> AMP + Diphosphate + L-Phenylalanyl-tRNA(Phe) (R03660, EC 6.1.1.20). Catalysed by phenylalanyl-tRNA synthetase alpha chain: pheS (OU5_5683), OU5_1374; phenylalanyl-tRNA synthetase beta chain: pheT (OU5_5684).
L-Proline => L-Prolyl-tRNA(Pro). ATP + L-Proline + tRNA(Pro) <=> AMP + Diphosphate + L-Prolyl-tRNA(Pro) (R03661, EC 6.1.1.15). Catalysed by prolyl-tRNA synthetase: proS (OU5_2215).
L-Serine => L-Seryl-tRNA(Ser). ATP + L-Serine + tRNA(Ser) <=> AMP + Diphosphate + L-Seryl-tRNA(Ser) (R03662, EC 6.1.1.11). Catalysed by seryl-tRNA synthetase: serS (OU5_1164).
L-Threonine => L-Threonyl-tRNA(Thr). ATP + L-Threonine + tRNA(Thr) <=> AMP + Diphosphate + L-Threonyl-tRNA(Thr) (R03663, EC 6.1.1.3). Catalysed by threonyl-tRNA synthetase: thrS (OU5_5679), OU5_3495.
L-Tryptophan => L-Tryptophanyl-tRNA(Trp). ATP + L-Tryptophan + tRNA(Trp) <=> AMP + Diphosphate + L-Tryptophanyl-tRNA(Trp) (R03664, EC 6.1.1.2). Catalysed by tryptophanyl-tRNA synthetase: OU5_4508.
L-Valine => L-Valyl-tRNA(Val). ATP + L-Valine + tRNA(Val) <=> AMP + Diphosphate + L-Valyl-tRNA(Val) (R03665, EC 6.1.1.9). Catalysed by valyl-tRNA synthetase: OU5_2410.
L-Aspartate => L-Aspartyl-tRNA(Asp). tRNA(Asp) + L-Aspartate + ATP <=> L-Aspartyl-tRNA(Asp) + Diphosphate + AMP (R05577, EC 6.1.1.12). Catalysed by aspartyl-tRNA synthetase: aspS (OU5_4872).
L-Glutamate => L-Glutamyl-tRNA(Glu). tRNA(Glu) + L-Glutamate + ATP <=> L-Glutamyl-tRNA(Glu) + Diphosphate + AMP (R05578, EC 6.1.1.17). Catalysed by glutamyl-tRNA synthetase: gltX (OU5_5616).
L-Serine => L-Seryl-tRNA(Sec). ATP + L-Serine + tRNA(Sec) <=> AMP + Diphosphate + L-Seryl-tRNA(Sec) (R08218, EC 6.1.1.11). Catalysed by seryl-tRNA synthetase: serS.
L-Seryl-tRNA(Sec) => L-Selenocysteinyl-tRNA(Sec). L-Seryl-tRNA(Sec) + Selenophosphoric acid <=> L-Selenocysteinyl-tRNA(Sec) + Orthophosphate (R08219, EC 2.9.1.1). Catalysed by L-seryl-tRNA(Ser) seleniumtransferase: OU5_0374.

[Other genes on the map]
OU5_6253: tRNA-Ala [K14218]
OU5_6206: tRNA-Ala [K14218]
OU5_6215: tRNA-Ala [K14218]
OU5_6236: tRNA-Ala [K14218]
OU5_6222: tRNA-Ala [K14218]
OU5_6226: tRNA-Ala [K14218]
OU5_6255: tRNA-Ala [K14218]
OU5_6242: tRNA-Arg [K14219]
OU5_6243: tRNA-Arg [K14219]
OU5_6205: tRNA-Arg [K14219]
OU5_6221: tRNA-Arg [K14219]
OU5_6244: tRNA-Arg [K14219]
OU5_6252: tRNA-Asn [K14220]
OU5_6231: tRNA-Asn [K14220]
OU5_6248: tRNA-Asp [K14221]
OU5_6258: tRNA-Asp [K14221]
OU5_6250: tRNA-Asp [K14221]
OU5_6259: tRNA-Asp [K14221]
OU5_6198: tRNA-Cys [K14222]
OU5_6238: tRNA-Gln [K14223]
OU5_6245: tRNA-Glu [K14224]
OU5_6256: tRNA-Glu [K14224]
OU5_6254: tRNA-Glu [K14224]
OU5_6196: tRNA-Gly [K14225]
OU5_6246: tRNA-Gly [K14225]
OU5_6209: tRNA-Gly [K14225]
OU5_6228: tRNA-Gly [K14225]
OU5_6202: tRNA-His [K14226]
OU5_6204: tRNA-His [K14226]
OU5_6207: tRNA-Ile [K14227]
OU5_6235: tRNA-Ile [K14227]
OU5_6223: tRNA-Ile [K14227]
OU5_6216: tRNA-Ile [K14227]
OU5_6225: tRNA-Ile [K14227]
OU5_6203: tRNA-Leu [K14228]
OU5_6214: tRNA-Leu [K14228]
OU5_6217: tRNA-Leu [K14228]
OU5_6218: tRNA-Leu [K14228]
OU5_6200: tRNA-Leu [K14228]
OU5_6239: tRNA-Leu [K14228]
OU5_6233: tRNA-Lys [K14229]
OU5_6240: tRNA-Lys [K14229]
OU5_6210: tRNA-Met [K14230]
OU5_6211: tRNA-Met [K14230]
OU5_6213: tRNA-Met [K14230]
OU5_6237: tRNA-Met [K14230]
OU5_6224: tRNA-Met [K14230]
OU5_6219: tRNA-Phe [K14231]
OU5_6232: tRNA-Pro [K14232]
OU5_6234: tRNA-Pro [K14232]
OU5_6261: tRNA-Pro [K14232]
OU5_6251: tRNA-Ser [K14233]
OU5_6208: tRNA-OTHER [K14233]
OU5_6241: tRNA-Ser [K14233]
OU5_6194: tRNA-Ser [K14233]
OU5_6229: tRNA-Thr [K14234]
OU5_6220: tRNA-Thr [K14234]
OU5_6212: tRNA-Thr [K14234]
OU5_6230: tRNA-Trp [K14235]
OU5_6227: tRNA-Tyr [K14236]
OU5_6260: tRNA-Val [K14237]
OU5_6247: tRNA-Val [K14237]
OU5_6257: tRNA-Val [K14237]
OU5_6249: tRNA-Val [K14237]
